Pseudomonas nicosulfuronedens S14 (Dengtongchu/Genome-metabolic-model): Secondary transporters
Organism: Pseudomonas nicosulfuronedens
3 reactions and 3 genes.
The model file names no subsystems; reactions are grouped by the subsystem or pathway that their identifiers have in BiGG, VMH, KEGG or MetaCyc, so a group may be only a fragment of its pathway.

reaction | equation | compartment | EC | gene rule | PMID
ABG4t2 | 4-aminobenzoate-glutamate [extracellular space] + H+ [extracellular space] -> 4-aminobenzoate-glutamate [cytosol] + H+ [cytosol] | several | - | NODE_4_length_586607_cov_42_502454_129 | -
Chorismate transport inout via proton symport | Chorismate [extracellular space] + H+ [extracellular space] -> Chorismate [cytosol] + H+ [cytosol] | several | - | - | -
Major Facilitator(MFS) TCDB:2.A.1.14.6 | Sodium [extracellular space] + Phosphate [extracellular space] -> Sodium [cytosol] + Phosphate [cytosol] | several | - | NODE_2_length_738414_cov_42_341736_205 or NODE_3_length_709285_cov_42_703173_5 | -